FMN biosynthesis in Vreelandella subglaciescola

Class: Cofactor biosynthesis. Proteins placed by automatic annotation (unreviewed entries).

Sub-pathway: FMN from riboflavin (ATP route)
Step 1 of 1: riboflavin kinase (EC 2.7.1.26); FAD synthase (EC 2.7.7.2). Genes: SAMN05878437_1544 (A0A1M7GIS2)
  riboflavin + ATP = FMN + ADP + H(+) [RHEA:14357]
  FMN + ATP + H(+) = FAD + diphosphate [RHEA:17237]
